Organism: Helicobacter pylori G27. Proteins placed by automatic annotation (unreviewed entries).

Sub-pathway: CDP-diacylglycerol from sn-glycerol 3-phosphate
Step 2 of 3: 1-acylglycerol-3-phosphate O-acyltransferase (EC 2.3.1.51). Genes: HPG27_1296 (B5Z8Z5)
  a 1-acyl-sn-glycero-3-phosphate + an acyl-CoA = a 1,2-diacyl-sn-glycero-3-phosphate + CoA [RHEA:19709]
Step 3 of 3: phosphatidate cytidylyltransferase (EC 2.7.7.41). Genes: HPG27_197 (B5Z9Y4)
  a 1,2-diacyl-sn-glycero-3-phosphate + CTP + H(+) = a CDP-1,2-diacyl-sn-glycerol + diphosphate [RHEA:16229]

Pathway: CDP-diacylglycerol biosynthesis (phospholipid metabolism) in Helicobacter pylori G27.
